Organism: Paraphaeosphaeria sporulosa. Proteins placed by automatic annotation (unreviewed entries).

Sub-pathway: L-homocysteine from S-adenosyl-L-homocysteine
Step 1 of 1: adenosylhomocysteinase (EC 3.13.2.1). Genes: CC84DRAFT_1109027 (A0A177D083)
  S-adenosyl-L-homocysteine + H2O = L-homocysteine + adenosine [RHEA:21708]

Pathway: L-homocysteine biosynthesis (amino-acid biosynthesis) in Paraphaeosphaeria sporulosa.
